TRNA-queuosine biosynthesis in Emergencia timonensis

Class: tRNA modification. Proteins placed by automatic annotation (unreviewed entries).

Member: tRNA-guanosine(34) preQ1 transglycosylase (EC 2.4.2.29). Genes: tgt (DW099_08135, A0A415E3Z1)
  7-aminomethyl-7-carbaguanine + guanosine(34) in tRNA = 7-aminomethyl-7-carbaguanosine(34) in tRNA + guanine [RHEA:24104]
Member: S-adenosylmethionine:tRNA ribosyltransferase-isomerase (EC 2.4.99.17). Genes: queA (DW099_08250, A0A415E412)
  7-aminomethyl-7-carbaguanosine(34) in tRNA + S-adenosyl-L-methionine = epoxyqueuosine(34) in tRNA + adenine + L-methionine + 2 H(+) [RHEA:32155]
Member: epoxyqueuosine reductase (EC 1.17.99.6). Genes: queH (DW099_08470, A0A415E4A8)
  epoxyqueuosine(34) in tRNA + AH2 = queuosine(34) in tRNA + A + H2O [RHEA:32159]
